Tyrosine metabolism - Halobacillus shinanisalinarum
KEGG pathway hshi00350
Organism: Halobacillus shinanisalinarum (Prokaryotes > Bacteria > Bacilli > Halobacillus)
Genes are placed on KEGG's reference pathway by orthology. The organism may not use every step.
Class: Metabolism > Amino acid metabolism

Homoprotocatechuate degradation, homoprotocatechuate => 2-oxohept-3-enedioate (module M00533, partly present)
(1) 3,4-Dihydroxyphenylacetate <=> 2-Hydroxy-5-carboxymethylmuconate semialdehyde. Reaction R03303. No gene is listed for this step.
(2) 2-Hydroxy-5-carboxymethylmuconate semialdehyde <=> 5-Carboxymethyl-2-hydroxymuconate. 2-Hydroxy-5-carboxymethylmuconate semialdehyde + NAD+ + H2O <=> 5-Carboxymethyl-2-hydroxymuconate + NADH + H+ (R04418, EC 1.2.1.60). Catalysed by 5-carboxymethyl-2-hydroxymuconic-semialdehyde dehydrogenase: hpaE (MUO14_16455).
(3) 5-Carboxymethyl-2-hydroxymuconate <=> 5-Carboxy-2-oxohept-3-enedioate (R04379, EC 5.3.3.10). Catalysed by 5-carboxymethyl-2-hydroxymuconate isomerase: MUO14_16435.
(4) 5-Carboxy-2-oxohept-3-enedioate => 2-Hydroxyhepta-2,4-dienedioate. 5-Carboxy-2-oxohept-3-enedioate <=> 2-Hydroxyhepta-2,4-dienedioate + CO2 (R04380, EC 4.1.1.68). Catalysed by 5-oxopent-3-ene-1,2,5-tricarboxylate decarboxylase / 2-hydroxyhepta-2,4-diene-1,7-dioate isomerase: MUO14_16425, MUO14_16430.
(5) 2-Hydroxyhepta-2,4-dienedioate <=> 2-Oxohept-3-enedioate. 2-Oxohept-3-enedioate <=> 2-Hydroxyhepta-2,4-dienedioate (R04134, EC 5.3.3.-). Catalysed by 5-oxopent-3-ene-1,2,5-tricarboxylate decarboxylase / 2-hydroxyhepta-2,4-diene-1,7-dioate isomerase: MUO14_16425, MUO14_16430.

Further reactions
* L-Tyrosine <=> 3-(4-Hydroxyphenyl)pyruvate. L-Tyrosine + 2-Oxoglutarate <=> 3-(4-Hydroxyphenyl)pyruvate + L-Glutamate (R00734, EC 2.6.1.1, 2.6.1.9). Catalysed by aspartate aminotransferase: MUO14_00650; histidinol-phosphate aminotransferase: hisC (MUO14_00780), hisC (MUO14_16375).
* Tyramine => 4-Hydroxyphenylacetaldehyde. Tyramine + H2O + Oxygen <=> 4-Hydroxyphenylacetaldehyde + Ammonia + Hydrogen peroxide (R02382, EC 1.4.3.4). Catalysed by monoamine oxidase: MUO14_21655.
* 4-Hydroxyphenylacetate => 3,4-Dihydroxyphenylacetate. 4-Hydroxyphenylacetate + Oxygen + NADH + H+ <=> 3,4-Dihydroxyphenylacetate + NAD+ + H2O (R02698, EC 1.14.14.9). Catalysed by 4-hydroxyphenylacetate 3-monooxygenase: hpaB (MUO14_04890), hpaB (MUO14_16460); FAD reductase [NAD(P)H]: MUO14_14530.
* Succinate semialdehyde => Succinate. Succinate semialdehyde + NAD+ + H2O <=> Succinate + NADH + H+ (R00713, EC 1.2.1.16). Catalysed by succinate-semialdehyde dehydrogenase / glutarate-semialdehyde dehydrogenase: MUO14_15510, MUO14_17665, MUO14_18360.
* Succinate semialdehyde => Succinate. Succinate semialdehyde + NADP+ + H2O <=> Succinate + NADPH + H+ (R00714, EC 1.2.1.16, 1.2.1.79). Catalysed by succinate-semialdehyde dehydrogenase / glutarate-semialdehyde dehydrogenase: MUO14_15510, MUO14_17665, MUO14_18360.
* Dopamine => 3,4-Dihydroxyphenylacetaldehyde. Dopamine + H2O + Oxygen <=> 3,4-Dihydroxyphenylacetaldehyde + Ammonia + Hydrogen peroxide (R04300, EC 1.4.3.4). Catalysed by monoamine oxidase: MUO14_21655.
* 3-Methoxytyramine => 3-Methoxy-4-hydroxyphenylacetaldehyde. 3-Methoxytyramine + H2O + Oxygen <=> 3-Methoxy-4-hydroxyphenylacetaldehyde + Hydrogen peroxide + Ammonia (R04890, EC 1.4.3.4). Catalysed by monoamine oxidase: MUO14_21655.
* L-Noradrenaline => 3,4-Dihydroxymandelaldehyde. L-Noradrenaline + H2O + Oxygen <=> 3,4-Dihydroxymandelaldehyde + Ammonia + Hydrogen peroxide (R02532, EC 1.4.3.4). Catalysed by monoamine oxidase: MUO14_21655.
* L-Normetanephrine => 3-Methoxy-4-hydroxyphenylglycolaldehyde. L-Normetanephrine + H2O + Oxygen <=> 3-Methoxy-4-hydroxyphenylglycolaldehyde + Ammonia + Hydrogen peroxide (R04893, EC 1.4.3.4). Catalysed by monoamine oxidase: MUO14_21655.
* L-Adrenaline => 3,4-Dihydroxymandelaldehyde. L-Adrenaline + H2O + Oxygen <=> 3,4-Dihydroxymandelaldehyde + Methylamine + Hydrogen peroxide (R02919, EC 1.4.3.4). Catalysed by monoamine oxidase: MUO14_21655.
* L-Metanephrine => 3-Methoxy-4-hydroxyphenylglycolaldehyde. L-Metanephrine + H2O + Oxygen <=> 3-Methoxy-4-hydroxyphenylglycolaldehyde + Hydrogen peroxide + Methylamine (R04894, EC 1.4.3.4). Catalysed by monoamine oxidase: MUO14_21655.
* 3-Hydroxyphenylacetate => 3,4-Dihydroxyphenylacetate. 3-Hydroxyphenylacetate + Oxygen + NADH + H+ <=> 3,4-Dihydroxyphenylacetate + NAD+ + H2O (R03299, EC 1.14.14.9). Catalysed by 4-hydroxyphenylacetate 3-monooxygenase: hpaB; FAD reductase [NAD(P)H]: MUO14_14530.
* 3,4-Dihydroxyphenylethyleneglycol <=> 3,4-Dihydroxymandelaldehyde. 3,4-Dihydroxyphenylethyleneglycol + NAD+ <=> 3,4-Dihydroxymandelaldehyde + NADH + H+ (R04880, EC 1.1.1.1). Catalysed by S-(hydroxymethyl)glutathione dehydrogenase / alcohol dehydrogenase: MUO14_12855.
